D-galactose detoxification

Organism: Manihot esculenta
Source: CassavaCyc table of unknown date (computationally predicted pathway/genome database)

Identifier: PWY-3821
Synonyms: UDP-D-galatose biosynthesis (from D-galactose)
Pathway class: Detoxification
Linked pathways: UDP-α-D-glucose -> "UDP-α-D-xylose biosynthesis" -> sucrose biosynthesis I (from photosynthesis)
Evidence in the reference record: computational

Summary (from the reference record of this pathway):
Even at low concentrations, free galactose and its derivatives are toxic to plants. This has been shown to be due to the inhibition of incorporation of glucose into cellulose, which in turns results in an inhibition of elongation of growth. However the molecular basis galactose toxicity is unclear. Feeding inhibitory concentrations of external galactose to intact roots is linked to an increase in galactose-1-phosphate but a decrease of UDP-galactose. It was shown that galactose-1-phosphate can act as a competitive inhibitor of UTP:glucose-1-phosphate uridyl transferase thereby inhibiting the formation of UDP-glucose, a precursor of cellulose biosynthesis (note that it was subsequently argued that the concentration of galactose-1-phosphate used in the experiment is unlikely to be physiological [PMID 9225860]. Other studies using galactose-resistant cell lines offered UDP-galactose as the main toxic metabolite (resistant lines were characterized by increased levels of UDP-galactose-4-epimerase). Irrespective of the exact mode of toxicity, plants must exercise a tight control over the levels of free galactose and its phosphorylated derivatives. Although galactose degradation is often understood to occur via the transfer of the UDP moiety of UDP-glucose to galactose-1-phosphate to form UDP-galactose (Leloir pathway, see galactose degradation I (Leloir pathway)), the degradation of galactose has also been shown in plants to occur via the conversion of galactose-1-phosphate to UDP-galactose by an uridyltransferase using UTP as uridine diphosphate source. The uridylation of galactose-1-phosphate is followed by the epimerization of UDP-galactose into UDP-glucose which is thought to play a central role as 'branch point' metabolite (formation of glucose-1-phosphate for energy needs, synthesis of transportable sucrose, or cell-wall synthesis in developing seedlings).

Reaction steps:
1. α-D-galactopyranose + ATP => H+ + α-D-galactose 1-phosphate + ADP (EC 2.7.1.6; GALACTOKIN-RXN)
   enzyme: galactokinase, encoded by Manes.03G206800, Manes.15G001800
2. H+ + α-D-galactose 1-phosphate + UTP => UDP-α-D-galactose + diphosphate (EC 2.7.7.10, 2.7.7.64; UTPHEXPURIDYLYLTRANS-RXN)
   enzyme: UDP-galactose pyrophosphorylase, encoded by Manes.09G141600, Manes.18G083200, Manes.18G083100, Manes.02G169300
3. UDP-α-D-galactose <=> UDP-α-D-glucose (EC 5.1.3.2; UDPGLUCEPIM-RXN)
   enzyme: UDP-glucose 4-epimerase, encoded by Manes.01G047800, Manes.01G065100, Manes.02G009300, Manes.02G025300, Manes.03G206800, Manes.15G001800

Genes (10): Manes.03G206800, Manes.15G001800, Manes.09G141600, Manes.18G083200, Manes.18G083100, Manes.02G169300, Manes.01G047800, Manes.01G065100, Manes.02G009300, Manes.02G025300
